Organism: Oryza glaberrima. PlantSEED functional roles with their genes and reactions; genes were assigned by protein similarity to curated Arabidopsis enzymes.

Glucose-1-phosphate adenylyltransferase (EC 2.7.7.27)
  genes: ORGLA01G0192600, LOC127767087 (ORGLA03G0301700), LOC127773910 (ORGLA05G0234700), LOC127782456 (ORGLA08G0104300), LOC127785222 (ORGLA09G0034400)
  ATP + H+ + Glucose-1-phosphate <=> PPi + ADPglucose
Starch synthase, ADP-glucose transglucosylase (EC 2.4.1.21)
  genes: LOC127770241 (ORGLA04G0229100), LOC127775665 (ORGLA06G0020500), LOC127776826 (ORGLA06G0037300), LOC127779190 (ORGLA07G0097800), LOC127786343 (ORGLA10G0098400)
  ADP => ADPglucose
Phosphoglucomutase (EC 5.4.2.2)
  genes: LOC127766958 (ORGLA03G0293900), LOC127752818 (ORGLA10G0037600)
  Glucose-1-phosphate <=> alpha-D-Glucose 6-phosphate
Glucose-6-phosphate isomerase (EC 5.3.1.9)
  genes: ORGLA08G0157900
  beta-D-Glucose 6-phosphate <=> D-fructose-6-phosphate
  alpha-D-Glucose 6-phosphate <=> beta-D-Fructose 6-phosphate
1,4-alpha-glucan (starch) branching enzyme, GH-13-type (EC 2.4.1.18)
  genes: LOC127763945 (ORGLA02G0162800), LOC127770397 (ORGLA04G0087000)
  1-4-alpha-D-Glucan <=> Starch

PlantSEED subsystem: Starch biosynthesis.
Class: Carbohydrates
MetaCyc pathways covered: starch biosynthesis